Glyoxylate and dicarboxylate metabolism in Sagittula stellata E 37
Subsystem of EMBL GEMs Sagittula stellata E 37, a genome-scale metabolic model of Sagittula stellata E 37. It holds 3 reactions and 5 genes.
The model file names no subsystems; reactions are grouped by the subsystem or pathway that their identifiers have in BiGG, VMH, KEGG or MetaCyc, so a group may be only a fragment of its pathway.

reaction | equation | compartment | EC | gene rule | PMID
Glycolate oxidase | Glycolate + O2 -> Glyoxylate + Hydrogen peroxide | cytosol | 1.1.3.15 | WP_005862724.1 and WP_005862727.1 and WP_040605040.1 | -
Glyoxylate oxidase | Glyoxylate + H2O + NAD+ -> 2 H+ + NADH + Oxalate | cytosol | - | WP_005859419.1 | -
Glycine oxidase | Glycine + H2O + O2 -> Glyoxylate + Hydrogen peroxide + Ammonium | cytosol | 1.4.3.19, 1.4.3.3 | WP_005861899.1 | -

Genes: WP_005859419.1, WP_005862724.1, WP_005862727.1, WP_040605040.1, WP_005861899.1